D-xylose degradation in Pseudogymnoascus verrucosus

Class: Carbohydrate metabolism. Proteins placed by automatic annotation (unreviewed entries).

Other members. Genes: XYL1_2 (VE01_09869, A0A1B8G7X2)
